MapMan bin: Cell cycle organisation > mitosis and meiosis > meiotic recombination > meiotic crossover > FIGL1-FLIP meiotic crossover regulator complex > component FLIP
Species: Phyllostachys edulis
Database: MapMan bin assignment (PLAZA 5.0)
Identifier: 13.3.5.5.5.2
Parent bin: Cell cycle organisation > mitosis and meiosis > meiotic recombination > meiotic crossover > FIGL1-FLIP meiotic crossover regulator complex

Genes assigned to this bin (1):
- PH02Gene03636
